Acetyl-CoA biosynthesis in Acidihalobacter aeolianus

Class: Metabolic intermediate biosynthesis. Proteins placed by automatic annotation (unreviewed entries).

Sub-pathway: acetyl-CoA from acetate
Step 1 of 2: acetate kinase (EC 2.7.2.1). Genes: ackA (BJI67_06840, A0A1D8KC09)
  acetate + ATP = acetyl phosphate + ADP [RHEA:11352]
